# Solute transport > carrier-mediated transport > CPA superfamily > CPA-2 family > proton:monovalent cation antiporter (CHX)

Organism: Medicago truncatula
Source: MapMan bin assignment (PLAZA 5.0)

Genes assigned to this bin (48):
- Medtr0002s1180
- Medtr1g043400
- Medtr1g045870
- Medtr2g011520
- Medtr2g040100
- Medtr3g031030
- Medtr3g031160
- Medtr3g031170
- Medtr3g037260
- Medtr3g037270
- Medtr3g071870
- Medtr3g071880
- Medtr3g071990
- Medtr3g083850
- Medtr3g096380
- Medtr3g110700
- Medtr3g465680
- Medtr3g498715
- Medtr4g029520
- Medtr4g037755
- Medtr4g078120
- Medtr4g123583
- Medtr5g009770
- Medtr5g009780
- Medtr5g009800
- Medtr5g067690
- Medtr5g074320
- Medtr5g074340
- Medtr5g074360
- Medtr5g074380
- Medtr5g083560
- Medtr5g088430
- Medtr5g088450
- Medtr5g088470
- Medtr5g088790
- Medtr5g088840
- Medtr6g015940
- Medtr6g053320
- Medtr7g052680
- Medtr7g052895
- Medtr7g052970
- Medtr7g053000
- Medtr7g085870
- Medtr7g099750
- Medtr7g099800
- Medtr7g099820
- Medtr8g085260
- Medtr8g093780

Identifier: 24.2.8.2.1
Parent bin: Solute transport > carrier-mediated transport > CPA superfamily > CPA-2 family
